LPS lipid A biosynthesis in Cardiobacterium valvarum

Class: Bacterial outer membrane biogenesis. Proteins placed by automatic annotation (unreviewed entries).

Member: UDP-N-acetylglucosamine diphosphorylase (EC 2.7.7.23); glucosamine-1-phosphate N-acetyltransferase (EC 2.3.1.157). Genes: glmU (NCTC13294_00956, A0A381E503)
  N-acetyl-alpha-D-glucosamine 1-phosphate + UTP + H(+) = UDP-N-acetyl-alpha-D-glucosamine + diphosphate [RHEA:13509]
  alpha-D-glucosamine 1-phosphate + acetyl-CoA = N-acetyl-alpha-D-glucosamine 1-phosphate + CoA + H(+) [RHEA:13725]
Member: UDP-3-O-(3-hydroxymyristoyl)glucosamine N-acyltransferase (EC 2.3.1.191). Genes: lpxD (NCTC13294_02036, A0A381ECH9)
  a UDP-3-O-[(3R)-3-hydroxyacyl]-alpha-D-glucosamine + a (3R)-hydroxyacyl-[ACP] = a UDP-2-N,3-O-bis[(3R)-3-hydroxyacyl]-alpha-D-glucosamine + holo-[ACP] + H(+) [RHEA:53836]
Member: lipid-A-disaccharide synthase (EC 2.4.1.182). Genes: lpxB (NCTC13294_01024, A0A381E551)
  a lipid X + a UDP-2-N,3-O-bis[(3R)-3-hydroxyacyl]-alpha-D-glucosamine = a lipid A disaccharide + UDP + H(+) [RHEA:67828]
